# Chromatin organisation > organelle machinery > DNA homeostasis

Organism: Manihot esculenta
Source: MapMan bin assignment (MapMan store resource 540)

Chromatin organisation > organelle machinery > DNA homeostasis > DNA exonuclease (DPD1) (1):
- LOC110621912 (exonuclease DPD1, chloroplastic/mitochondrial)

Identifier: 12.7.3
Parent bin: Chromatin organisation > organelle machinery
Child terms with annotated genes: Chromatin organisation > organelle machinery > DNA homeostasis > DNA exonuclease (DPD1) (1)
